Organism: Ovis aries

Receptors in cell-cell communication lists:
IFNAR1 (Interferon alpha/beta receptor 1): listed by ConnectomeDB2025; inferred from the human pair; PMID 23449591
IFNAR2 (Interferon alpha/beta receptor 2): listed by ConnectomeDB2025; inferred from the human pair; PMID 23449591

Ligand: IFNE